Organism: Rattus norvegicus (translated from human by orthology)

Regulation collected from pathway and interaction resources:
- [this gene product] inhibits [this gene product] [PhosphoSite, SIGNOR; PMID 27489110]
- Signalling regulators without a cited paper, each activates [this gene product]: Map2k1 [PhosphoNetworks, Wang]
- A0A0G2JSI8 regulates transcription of [this gene product] [HTRIdb; PMID 20610535]

Target: Nek3
Identifier: D3ZTD6